Path2Models BMID000000140699: Glycine, serine and threonine metabolism
Organism: Micromonospora sp. (strain L5)
36 reactions and 74 genes.
The model assigns no subsystems; reactions are grouped by the KEGG pathway of their KEGG reaction, so a group may be only a fragment of its pathway. Arrows are two-way because the pipeline did not curate directions.

1. L-serine hydro-lyase (adding homocysteine; L-cystathionine-forming) (MNXR1363_i), EC 4.2.1.22
   H2O + L-cystathionine dizwitterion <-> homocysteine zwitterion + L-serine  (intracellular)
   Genes: ML5_1162 or MetaCyc_GHVN_1180_MONOMER or MetaCyc_GHVN_1441_MONOMER

2. Trimethylaminoacetate:L-homosysteine S-methyltransferase (MNXR949_i), EC 2.1.1.5
   homocysteine zwitterion + betaine <-> N,N-dimethylglycine zwitterion + L-methionine zwitterion  (intracellular)
   Genes: ML5_4340 or ML5_5474

3. 5,10-Methylenetetrahydrofolate:glycine hydroxymethyltransferase (MNXR2619_i), EC 2.1.2.1
   (6R)-5,10-methylenetetrahydrofolate + H2O + glycine <-> L-serine + (6S)-5,6,7,8-tetrahydrofolate  (intracellular)
   Genes: ML5_3170 or ML5_4368 or ML5_4926 or ML5_3704 or ML5_4366 or MetaCyc_GHVN_558_MONOMER or MetaCyc_GHVN_3215_MONOMER or MetaCyc_GHVN_4425_MONOMER or MetaCyc_GHVN_4983_MONOMER

4. L-serine ammonia-lyase (MNXR4812_i), EC 4.2.1.13, 4.3.1.15, 4.3.1.17, 4.3.1.19
   NH4(+) + pyruvate <-> L-serine  (intracellular)
   Genes: ML5_0715 or ML5_4370 or ML5_1177 or ML5_3654 or MetaCyc_GHVN_728_MONOMER or MetaCyc_GHVN_4427_MONOMER

5. CDP-diacylglycerol:L-serine 3-phosphatidyltransferase (MNXR58187_i), EC 2.7.8.8
   H(+) + CMP + 3-sn-phosphatidyl-L-serine <-> a CDP-diacylglycerol + L-serine  (intracellular)
   Genes: ML5_0507

6. L-serine hydro-lyase [adding 1-C-(indol-3-yl)glycerol 3-phosphate; L-tryptophan and glyceraldehyde-3-phosphate-forming] (MNXR5139_i), EC 4.2.1.20
   H2O + D-glyceraldehyde 3-phosphate + L-tryptophan zwitterion <-> L-serine + (1S,2R)-1-C-(indol-3-yl)glycerol 3-phosphate(2-)  (intracellular)
   Genes: ML5_3880 or ML5_3881 or ML5_5814 or MetaCyc_GHVN_3935_MONOMER or MetaCyc_GHVN_5873_MONOMER

7. L-serine hydro-lyase (adding hydrogen sulfide, L-cysteine-forming) (MNXR35532_i), EC 4.2.1.22, 4.4.1.1
   H2O + L-cysteine zwitterion <-> H(+) + L-serine + hydrogen sulfide  (intracellular)
   Genes: ML5_1162

8. L-Serine:glyoxylate aminotransferase (MNXR5465_i), EC 2.6.1.45
   L-serine + glyoxylate <-> glycine + 3-hydroxypyruvate  (intracellular)
   Genes: ML5_3170 or ML5_4368 or ML5_4926

9. L-Allothreonine acetaldehyde-lyase (MNXR5056_i), EC 4.1.2.48, 4.1.2.49, 4.1.2.5
   glycine + acetaldehyde <-> L-allothreonine zwitterion  (intracellular)
   Genes: ML5_3792

10. L-threonine acetaldehyde-lyase (glycine-forming) (MNXR5055_i), EC 4.1.2.48, 4.1.2.5
   glycine + acetaldehyde <-> L-threonine zwitterion  (intracellular)
   Genes: ML5_3792 or MetaCyc_GHVN_558_MONOMER or MetaCyc_GHVN_3847_MONOMER

11. L-threonine ammonia-lyase (2-oxobutanoate-forming) (MNXR5058_i), EC 4.3.1.19
   NH4(+) + 2-oxobutanoate <-> L-threonine zwitterion  (intracellular)
   Genes: ML5_1177 or ML5_3654 or MetaCyc_GHVN_1195_MONOMER

12. O-phospho-L-homoserine phosphate-lyase (adding water;L-threonine-forming) (MNXR5064_i), EC 4.2.3.1, 4.2.99.2
   O-phosphonato-L-homoserine(2-) + H2O <-> L-threonine zwitterion + phosphate  (intracellular)
   Genes: ML5_1389 or ML5_2739 or ML5_3153 or MetaCyc_GHVN_1409_MONOMER or MetaCyc_GHVN_2780_MONOMER or MetaCyc_GHVN_3198_MONOMER

13. L-threonine:NAD+ oxidoreductase (MNXR5057_i), EC 1.1.1.103
   2 H(+) + NADH(2-) + L-2-amino-3-oxobutanoate <-> L-threonine zwitterion + NAD(+)  (intracellular)

14. p-cumic alcohol:NAD+ oxidoreductase (MNXR946_i), EC 1.2.1.3, 1.2.1.8
   H2O + betaine aldehyde + NAD(+) <-> 2 H(+) + NADH(2-) + betaine  (intracellular)
   Genes: ML5_1231

15. p-Cumic alcohol:NADP+ oxidoreductase (MNXR947_i), EC 1.2.1.8
   H2O + betaine aldehyde + NADP(+) <-> 2 H(+) + betaine + NADPH  (intracellular)
   Genes: ML5_1231

16. 3-Phospho-D-glycerate:NAD+ 2-oxidoreductase (MNXR4184_i), EC 1.1.1.95
   H(+) + NADH(2-) + 3-phospho-hydroxypyruvate <-> 3-phospho-D-glycerate + NAD(+)  (intracellular)
   Genes: ML5_1551 or MetaCyc_GHVN_1575_MONOMER

17. 2-Phospho-D-glycerate 2,3-phosphomutase (MNXR4195_i), EC 5.4.2.1, 5.4.2.4
   3-phospho-D-glycerate <-> 2-phospho-D-glycerate  (intracellular)
   Genes: ML5_2698 or ML5_2821 or ML5_3427 or ML5_5280 or MetaCyc_GHVN_320_MONOMER or MetaCyc_GHVN_2739_MONOMER or MetaCyc_GHVN_3478_MONOMER or MetaCyc_GHVN_3694_MONOMER or MetaCyc_GHVN_4988_MONOMER or MetaCyc_GHVN_5339_MONOMER or MetaCyc_GHVN_5540_MONOMER or MetaCyc_GHVN_2862_MONOMER

18. ATP:(R)-glycerate 3-phosphotransferase (MNXR2756_i), EC 2.7.1.31
   H(+) + 3-phospho-D-glycerate + ADP <-> D-glycerate + ATP  (intracellular)
   Genes: ML5_3725 or MetaCyc_GHVN_3780_MONOMER

19. L-Homoserine:NAD+ oxidoreductase (MNXR3044_i), EC 1.1.1.3
   H(+) + NADH(2-) + L-aspartate 4-semialdehyde <-> L-homoserine zwitterion + NAD(+)  (intracellular)
   Genes: ML5_3152

20. ATP:L-homoserine O-phosphotransferase (MNXR3047_i), EC 2.7.1.39
   H(+) + O-phosphonato-L-homoserine(2-) + ADP <-> ATP + L-homoserine zwitterion  (intracellular)
   Genes: ML5_3157 or MetaCyc_GHVN_3202_MONOMER

21. L-homoserine:NADP+ oxidoreductase (MNXR3045_i), EC 1.1.1.3
   H(+) + L-aspartate 4-semialdehyde + NADPH <-> L-homoserine zwitterion + NADP(+)  (intracellular)
   Genes: ML5_3152 or MetaCyc_GHVN_3197_MONOMER

22. L-Aspartate-4-semialdehyde:NADP+ oxidoreductase (phosphorylating) (MNXR832_i), EC 1.2.1.11
   H(+) + 4-phosphonato-L-aspartic acid(2-) + NADPH <-> L-aspartate 4-semialdehyde + NADP(+) + phosphate  (intracellular)
   Genes: ML5_2557 or ML5_3296 or MetaCyc_GHVN_2596_MONOMER or MetaCyc_GHVN_3341_MONOMER

23. dihydrolipoylprotein:NAD+ oxidoreductase (MNXR2572_i), EC 1.8.1.4
   H(+) + NADH(2-) + lipoylprotein <-> dihydrolipoylprotein + NAD(+)  (intracellular)
   Genes: ML5_1061 or ML5_3701

24. S-aminomethyldihydrolipoylprotein:(6S)-tetrahydrofolate aminomethyltransferase (ammonia-forming) (MNXR55550_i), EC 2.1.2.10
   NH4(+) + dihydrolipoylprotein + (6R)-5,10-methylenetetrahydrofolate <-> (6S)-5,6,7,8-tetrahydrofolate + S(8)-aminomethyldihydrolipoylprotein  (intracellular)
   Genes: ML5_3704 or ML5_4366 or ML5_3170 or ML5_4368 or ML5_4926

25. glycine:lipoylprotein oxidoreductase (decarboxylating and acceptor-aminomethylating) (MNXR55549_i), EC 1.4.4.2
   CO(2) + S(8)-aminomethyldihydrolipoylprotein <-> glycine + lipoylprotein  (intracellular)
   Genes: ML5_5185

26. glycine:oxygen oxidoreductase (deaminating) (MNXR2774_i), EC 1.4.3.19, 1.4.3.3
   H2O + glycine + dioxygen <-> NH4(+) + hydrogen peroxide + glyoxylate  (intracellular)
   Genes: ML5_2110 or ML5_2125 or MetaCyc_GHVN_588_MONOMER

27. Glycine:ferricytochrome-c oxidoreductase (deaminating) (MNXR14580_i), EC 1.4.2.1
   H2O + 2 ferricytochrome c + glycine <-> 2 H(+) + NH4(+) + 2 ferrocytochrome c + glyoxylate  (intracellular)
   Genes: ML5_2110 or ML5_2125

28. Glycine:2-oxoglutarate aminotransferase (MNXR33777_i), EC 2.6.1.4, 2.6.1.44
   2-oxoglutarate + glycine <-> glyoxylate + L-glutamate  (intracellular)
   Genes: ML5_2110 or ML5_2125

29. 3-Phosphoserine:2-oxoglutarate aminotransferase (MNXR32268_i), EC 2.6.1.52
   2-oxoglutarate + O-phospho-L-serine <-> 3-phospho-hydroxypyruvate + L-glutamate  (intracellular)
   Genes: ML5_0705 or MetaCyc_GHVN_718_MONOMER

30. L-cystathionine cysteine-lyase (deaminating; 2-oxobutanoate-forming) (MNXR1358_i), EC 4.4.1.1
   H2O + L-cystathionine dizwitterion <-> NH4(+) + 2-oxobutanoate + L-cysteine zwitterion  (intracellular)
   Genes: ML5_1584 or MetaCyc_GHVN_1180_MONOMER

31. aminoacetone:oxygen oxidoreductase(deaminating) (MNXR314_i), EC 1.4.3.21, 1.4.3.4
   NH4(+) + hydrogen peroxide + methylglyoxal <-> ammonioacetone + H2O + dioxygen  (intracellular)
   Genes: ML5_4821 or ML5_5868

32. sarcosine:oxygen oxidoreductase (demethylating) (MNXR4772_i), EC 1.5.3.1
   H2O + sarcosine + dioxygen <-> hydrogen peroxide + glycine + formaldehyde  (intracellular)

33. O-phospho-L-serine phosphohydrolase (MNXR4486_i), EC 3.1.3.2, 3.1.3.26, 3.1.3.3, 3.1.3.8
   H2O + O-phospho-L-serine <-> L-serine + phosphate  (intracellular)

34. ATP:L-aspartate 4-phosphotransferase (MNXR861_i), EC 2.7.2.4
   ATP + L-aspartate(1-) <-> 4-phosphonato-L-aspartic acid(2-) + ADP  (intracellular)
   Genes: ML5_2556 or MetaCyc_GHVN_2595_MONOMER

35. L-2,4-diaminobutanoate carboxy-lyase (MNXR8729_i), EC 4.1.1.86
   H(+) + L-2,4-diazaniumylbutyrate <-> CO(2) + propane-1,3-diamine  (intracellular)
   Genes: ML5_5796

36. Creatine amidinohydrolase (MNXR7024_i), EC 3.5.3.3
   H2O + creatine zwitterion <-> urea + sarcosine  (intracellular)